DUMP biosynthesis in Sphaerotilus hippei

Class: Pyrimidine metabolism. Proteins placed by automatic annotation (unreviewed entries).

Sub-pathway: dUMP from dCTP (dUTP route)
Step 1 of 2: dCTP deaminase (EC 3.5.4.13). Genes: dcd (C7444_11864, A0A318GWH5)
  dCTP + H2O + H(+) = dUTP + NH4(+) [RHEA:22680]
Step 2 of 2: dUTP diphosphatase (EC 3.6.1.23). Genes: dut (C7444_11225, A0A318GXY2)
  dUTP + H2O = dUMP + diphosphate + H(+) [RHEA:10248]
